1,2-propanediol degradation in Petrotoga miotherma DSM 10691

Class: Polyol metabolism. Proteins placed by automatic annotation (unreviewed entries).

Member: phosphate propanoyltransferase (EC 2.3.1.222). Genes: X928_09350 (A0A2K1P6R1)
  propanoyl-CoA + phosphate = propanoyl phosphate + CoA [RHEA:28046]
